Pathway: Mismatch repair - Candidatus Minimicrobia vallesae
KEGG pathway mvl03430
Organism: Candidatus Minimicrobia vallesae (Prokaryotes > Bacteria > Bacteria incertae sedis > Minimicrobia)
Genes are placed on KEGG's reference pathway by orthology. The organism may not use every step.
Only part of this genome's gene assignments is listed here.
Class: Genetic Information Processing > Replication and repair

[Genes]
ligA (KOY49_03415): DNA ligase (NAD+) [K01972; EC 6.5.1.2]
dnaE (KOY49_03040): DNA polymerase III subunit alpha [K02337; EC 2.7.7.7]
dnaX (KOY49_02090): DNA polymerase III subunit gamma/tau [K02343; EC 2.7.7.7]
xseA (KOY49_01440): exodeoxyribonuclease VII large subunit [K03601; EC 3.1.11.6]
